Coenzyme A biosynthesis in Rhodomicrobium vannielii ATCC 17100

Class: Cofactor biosynthesis. Proteins placed by automatic annotation (unreviewed entries).

Sub-pathway: CoA from (R)-pantothenate
Step 1 of 5: pantothenate kinase (EC 2.7.1.33). Genes: coaA (Rvan_2675, E3I7G7)
  (R)-pantothenate + ATP = (R)-4'-phosphopantothenate + ADP + H(+) [RHEA:16373]
Step 3 of 5: phosphopantothenoylcysteine decarboxylase (EC 4.1.1.36); phosphopantothenate--cysteine ligase (CTP) (EC 6.3.2.5). Genes: coaBC (Rvan_2287, E3I3U8)
  N-[(R)-4-phosphopantothenoyl]-L-cysteine + H(+) = (R)-4'-phosphopantetheine + CO2 [RHEA:16793]
  (R)-4'-phosphopantothenate + L-cysteine + CTP = N-[(R)-4-phosphopantothenoyl]-L-cysteine + CMP + diphosphate + H(+) [RHEA:19397]
Step 4 of 5: pantetheine-phosphate adenylyltransferase (EC 2.7.7.3). Genes: coaD (Rvan_3343, E3I2T3)
  (R)-4'-phosphopantetheine + ATP + H(+) = 3'-dephospho-CoA + diphosphate [RHEA:19801]
Step 5 of 5: dephospho-CoA kinase (EC 2.7.1.24). Genes: coaE (Rvan_2688, E3I7I0)
  3'-dephospho-CoA + ATP = ADP + CoA + H(+) [RHEA:18245]
